Propanoate degradation in Amycolatopsis umgeniensis

Class: Organic acid metabolism. Proteins placed by automatic annotation (unreviewed entries).

Member: aconitate hydratase (EC 4.2.1.3). Genes: HDA45_008072 (A0A841BGT6)
  citrate = D-threo-isocitrate [RHEA:10336]
Member: methylisocitrate lyase (EC 4.1.3.30). Genes: HDA45_000254 (A0A841AT46)
  (2S,3R)-3-hydroxybutane-1,2,3-tricarboxylate = pyruvate + succinate [RHEA:16809]
Member: 3-isopropylmalate dehydratase (EC 4.2.1.33). Genes: leuC (HDA45_002106, A0A841AT74)
  (2R,3S)-3-isopropylmalate = (2S)-2-isopropylmalate [RHEA:32287]
